EMBL GEMs Krasilnikoviella flava DSM 21481: Lysine metabolism
Organism: Krasilnikoviella flava DSM 21481
6 reactions and 5 genes.
The model file names no subsystems; reactions are grouped by the subsystem or pathway that their identifiers have in BiGG, VMH, KEGG or MetaCyc, so a group may be only a fragment of its pathway.

reaction | equation | compartment | EC | gene rule | PMID
Lysine oxygenase | L-Lysine + O2 → CO2 + H+ + H2O + 5-Aminopentanamide | cytosol | 1.13.12.2 | - | -
APENTAMAH | H2O + 5-Aminopentanamide → 5-Aminopentanoate + Ammonia | cytosol | 3.5.1.30 | WP_079570039.1 | -
5-aminopentanoate:2-oxoglutarate aminotransferase | 2-Oxoglutarate + 5-Aminopentanoate ⇌ L-Glutamate + 5-Oxopentanoate | cytosol | 2.6.1.48 | - | -
Glutarate-semialdehyde:NAD+ oxidoreductase | H2O + NAD+ + 5-Oxopentanoate → 2 H+ + NADH + Glutarate | cytosol | 1.2.1.20 | WP_079574768.1 or WP_079576411.1 or WP_079576569.1 | -
Glutaryl-CoA synthetase | ATP + CoA + Glutarate → ADP + Phosphate + Glutaryl-CoA | cytosol | 6.2.1.6 | - | -
Glutaryl-CoA dehydrogenase (citosol) | FAD + H+ + Glutaryl-CoA → Crotonoyl-CoA + CO2 + FADH2 | cytosol | 1.3.99.7 | WP_079576063.1 | -